# Bacterial secretion system - Pantoea eucrina
KEGG pathway per03070
Organism: Pantoea eucrina (Prokaryotes > Bacteria > Enterobacteria > Pantoea)
The steps and any description are KEGG's general ones. This genome's genes are matched to them by orthology.
Class: Environmental Information Processing > Membrane transport

Genes
- tolC (LAC65_13540): outer membrane channel protein TolC [K12340]
- secD (LAC65_03680): protein translocase subunit SecD [K03072]
- secF (LAC65_03685): protein translocase subunit SecF [K03074]
- secE (LAC65_00740): preprotein translocase subunit SecE [K03073]
- secG (LAC65_01730): preprotein translocase subunit SecG [K03075]
- secY (LAC65_14505): preprotein translocase subunit SecY [K03076]
- yajC (LAC65_03675): preprotein translocase subunit YajC [K03210]
- yidC (LAC65_16100): membrane protein insertase YidC [K03217]
- secA (LAC65_02625): preprotein translocase subunit SecA [K03070; EC 7.4.2.8]
- secM (LAC65_02620): secA translation cis-regulator SecM [K13301]
- ftsY (LAC65_01005): signal recognition particle-docking protein FtsY [K03110]
- secB (LAC65_15540): protein-export chaperone SecB [K03071]
- ffh (LAC65_12390): signal recognition particle protein [K03106; EC 3.6.5.4]
- tatA (LAC65_00615): twin-arginine translocase TatA/TatE family subunit [K03116]
- tatB (LAC65_00620): Sec-independent protein translocase protein TatB [K03117]
- tatC (LAC65_00625): Sec-independent protein translocase subunit TatC [K03118]
- tatE (LAC65_04300): twin-arginine translocase subunit TatE [K03425]
- vgrG (LAC65_13715): type VI secretion system tip protein VgrG [K11904]
- LAC65_13740: Hcp family type VI secretion system effector [K11903]
- tssJ (LAC65_13655): type VI secretion system lipoprotein TssJ [K11906]
- tssM (LAC65_08805): type VI secretion system membrane subunit TssM [K11891]
- LAC65_13680: type VI secretion protein VasK [K11891]
- icmH (LAC65_08800): type IVB secretion system protein IcmH/DotU [K11892]
- tssL (LAC65_13750): type VI secretion system protein TssL, short form [K11892]
- tssH (LAC65_13730): type VI secretion system ATPase TssH [K11907]
